1-deoxy-D-xylulose 5-phosphate biosynthesis in Microbacterium aerolatum

Class: Metabolic intermediate biosynthesis. Proteins placed by automatic annotation (unreviewed entries).

Sub-pathway: 1-deoxy-D-xylulose 5-phosphate from D-glyceraldehyde 3-phosphate and pyruvate
Step 1 of 1: 1-deoxy-D-xylulose-5-phosphate synthase (EC 2.2.1.7). Genes: dxs2 (MAE01_12780, A0A511ADG4)
  D-glyceraldehyde 3-phosphate + pyruvate + H(+) = 1-deoxy-D-xylulose 5-phosphate + CO2 [RHEA:12605]
